Organism: Aliidiomarina haloalkalitolerans. Proteins placed by automatic annotation (unreviewed entries).

Sub-pathway: 7,8-diaminononanoate from 8-amino-7-oxononanoate (SAM route)
Step 1 of 1: adenosylmethionine--8-amino-7-oxononanoate transaminase (EC 2.6.1.62). Genes: bioA (CWE06_02265, A0A432VYG8)
  (8S)-8-amino-7-oxononanoate + S-adenosyl-L-methionine = S-adenosyl-4-methylsulfanyl-2-oxobutanoate + (7R,8S)-7,8-diammoniononanoate [RHEA:16861]

Sub-pathway: biotin from 7,8-diaminononanoate
Step 1 of 2: dethiobiotin synthase (EC 6.3.3.3). Genes: bioD (CWE06_02245, A0A432VYD7)
  (7R,8S)-7,8-diammoniononanoate + CO2 + ATP = (4R,5S)-dethiobiotin + ADP + phosphate + 3 H(+) [RHEA:15805]
Step 2 of 2: biotin synthase (EC 2.8.1.6). Genes: bioB (CWE06_02260, A0A432VYE6)
  (4R,5S)-dethiobiotin + (sulfur carrier)-SH + 2 reduced [2Fe-2S]-[ferredoxin] + 2 S-adenosyl-L-methionine = (sulfur carrier)-H + biotin + 2 5'-deoxyadenosine + 2 L-methionine + 2 oxidized [2Fe-2S]-[ferredoxin] [RHEA:22060]

Not placed at a step:
Member: pimeloyl-[acyl-carrier protein] methyl ester esterase (EC 3.1.1.85). Genes: bioH (CWE06_04650, A0A432VVN1)
  6-carboxyhexanoyl-[ACP] methyl ester + H2O = 6-carboxyhexanoyl-[ACP] + methanol + H(+) [RHEA:42700]

Pathway: biotin biosynthesis (cofactor biosynthesis) in Aliidiomarina haloalkalitolerans.
